# Protein homeostasis > ubiquitin-proteasome system > ubiquitin-fold protein deconjugation > ubiquitin deconjugation > OTU deubiquitinase activities

Organism: Glycine max
Source: MapMan bin assignment (PLAZA 5.0)

Protein homeostasis > ubiquitin-proteasome system > ubiquitin-fold protein deconjugation > ubiquitin deconjugation > OTU deubiquitinase activities > deubiquitinase (OTU1) (2):
LOC100803170, LOC100787261

Protein homeostasis > ubiquitin-proteasome system > ubiquitin-fold protein deconjugation > ubiquitin deconjugation > OTU deubiquitinase activities > deubiquitinase (OTU2) (2):
LOC100499809 LOC100793701

Protein homeostasis > ubiquitin-proteasome system > ubiquitin-fold protein deconjugation > ubiquitin deconjugation > OTU deubiquitinase activities > deubiquitinase (OTU3-4) (6):
LOC100810338, LOC100793001, LOC100792132, LOC100807522, LOC100796040, Glyma.01G111000

Protein homeostasis > ubiquitin-proteasome system > ubiquitin-fold protein deconjugation > ubiquitin deconjugation > OTU deubiquitinase activities > deubiquitinase (OTU5) (2):
- LOC100780620 (OTU domain-containing protein 6B-like)
- LOC100819977 (OVARIAN TUMOR DOMAIN-containing deubiquitinating enzyme 5)

Protein homeostasis > ubiquitin-proteasome system > ubiquitin-fold protein deconjugation > ubiquitin deconjugation > OTU deubiquitinase activities > deubiquitinase (OTU6-12) (11):
LOC100527243, LOC100780250, LOC100788938, LOC100791075, LOC100795801, LOC100809162, LOC100811064, LOC100811851, LOC100814098, LOC100814418, LOC100820379

Identifier: 19.2.3.1.2
Parent bin: Protein homeostasis > ubiquitin-proteasome system > ubiquitin-fold protein deconjugation > ubiquitin deconjugation
Child terms with annotated genes: Protein homeostasis > ubiquitin-proteasome system > ubiquitin-fold protein deconjugation > ubiquitin deconjugation > OTU deubiquitinase activities > deubiquitinase (OTU1) (2); Protein homeostasis > ubiquitin-proteasome system > ubiquitin-fold protein deconjugation > ubiquitin deconjugation > OTU deubiquitinase activities > deubiquitinase (OTU2) (2); Protein homeostasis > ubiquitin-proteasome system > ubiquitin-fold protein deconjugation > ubiquitin deconjugation > OTU deubiquitinase activities > deubiquitinase (OTU3-4) (6); Protein homeostasis > ubiquitin-proteasome system > ubiquitin-fold protein deconjugation > ubiquitin deconjugation > OTU deubiquitinase activities > deubiquitinase (OTU5) (2); Protein homeostasis > ubiquitin-proteasome system > ubiquitin-fold protein deconjugation > ubiquitin deconjugation > OTU deubiquitinase activities > deubiquitinase (OTU6-12) (11)
